XMP biosynthesis via de novo pathway in Myroides phaeus

Class: Purine metabolism. Proteins placed by automatic annotation (unreviewed entries).

Sub-pathway: XMP from IMP
Step 1 of 1: IMP dehydrogenase (EC 1.1.1.205). Genes: guaB (SAMN05421818_10659, A0A1G8D911)
  IMP + NAD(+) + H2O = XMP + NADH + H(+) [RHEA:11708]
